Target: Sp140
Organism: Rattus norvegicus (translated from human by orthology)
Evidence: text mining, prediction, high-throughput screens or automatic expansion of pathway diagrams; not curated as such by hand
Identifier: A0A0G2JZU7

Text-mined or predicted regulation:
- Transcription factors without a cited paper, each regulates transcription of Sp140: A0A0G2JXN7, Pax5 [ARACNe-GTEx, ENCODE-distal, ReMap, DoRothEA confidence C]; A0A8I5ZMQ8, Egr1 [ENCODE-distal, PAZAR, DoRothEA confidence D]; A0A8I6AKC1, Runx3, Tcf7 [ARACNe-GTEx, ReMap, DoRothEA confidence C]; A6HJ62, Atf2, Crem, Sox11, Terf1, Terf2 [ReMap, DoRothEA confidence D]; A6IHU9, Ets1, Fos, Foxa1, Gata3, Hnf4a, Tfap2c [PAZAR, DoRothEA confidence D]; A6J8V5, A6JIQ4, A6JL60, A6K2T4, Bclaf1, Chd2, E2f6, Ebf1, Ep300, Nfkb1, Rad21, Rxra, Smc3, Sp1, Tbp, Tcf12, Wrnip1, Yy1, Zeb1 [ENCODE-distal]; Batf, Mef2a, Mef2c [ENCODE-distal, ReMap, DoRothEA confidence D]; Bcl11a [ENCODE-distal, HOCOMOCO, ReMap, DoRothEA confidence C]; F7EYG9 [ARACNe-GTEx, HOCOMOCO, ReMap, DoRothEA confidence B]; Irf2 [HOCOMOCO, JASPAR, ReMap, DoRothEA confidence C]; Spi1 [ENCODE-distal, ENCODE-proximal, PAZAR, DoRothEA confidence D]